# Galactose metabolism - Bradyrhizobium vignae
KEGG pathway bvz00052
Organism: Bradyrhizobium vignae (Prokaryotes > Bacteria > Alphaproteobacteria > Bradyrhizobium)
The steps and any description are KEGG's general ones. This genome's genes are matched to them by orthology.
Class: Metabolism > Carbohydrate metabolism

Galactonate degradation, De Ley-Doudoroff pathway, galactonate => glycerate-3P (module M00552, complete in this genome)
1) D-Galactonate => 2-Dehydro-3-deoxy-D-galactonate. D-Galactonate <=> 2-Dehydro-3-deoxy-D-galactonate + H2O (R03033, EC 4.2.1.6). Catalysed by galactonate dehydratase: BRAD3257_3808.
2) 2-Dehydro-3-deoxy-D-galactonate => 2-Dehydro-3-deoxy-6-phospho-D-galactonate. ATP + 2-Dehydro-3-deoxy-D-galactonate <=> ADP + 2-Dehydro-3-deoxy-6-phospho-D-galactonate (R03387, EC 2.7.1.58). Catalysed by 2-dehydro-3-deoxygalactonokinase: BRAD3257_1348.
3) 2-Dehydro-3-deoxy-6-phospho-D-galactonate => D-Glyceraldehyde 3-phosphate. 2-Dehydro-3-deoxy-6-phospho-D-galactonate <=> Pyruvate + D-Glyceraldehyde 3-phosphate (R01064, EC 4.1.2.21). Catalysed by 2-dehydro-3-deoxyphosphogalactonate aldolase: dgoA (BRAD3257_1349).
4) D-Glyceraldehyde 3-phosphate => 3-Phospho-D-glyceroyl phosphate. D-Glyceraldehyde 3-phosphate + Orthophosphate + NAD+ <=> 3-Phospho-D-glyceroyl phosphate + NADH + H+ (R01061, EC 1.2.1.12). Catalysed by glyceraldehyde 3-phosphate dehydrogenase (phosphorylating): epd (BRAD3257_8112).
5) 3-Phospho-D-glyceroyl phosphate => 3-Phospho-D-glycerate. ATP + 3-Phospho-D-glycerate <=> ADP + 3-Phospho-D-glyceroyl phosphate (R01512, EC 2.7.2.3). Catalysed by phosphoglycerate kinase: pgk (BRAD3257_8113).

Galactose degradation, Leloir pathway, galactose => alpha-D-glucose-1P (module M00632, partly present)
1) D-Galactose <=> alpha-D-Galactose (R10619, EC 5.1.3.3). Catalysed by aldose 1-epimerase: mro (BRAD3257_5482).
2) alpha-D-Galactose => alpha-D-Galactose 1-phosphate. Reaction R01092. No gene is listed for this step.
3) alpha-D-Galactose 1-phosphate + UDP-glucose <=> UDP-alpha-D-galactose + D-Glucose 1-phosphate. Reaction R00955. No gene is listed for this step.
4) UDP-alpha-D-galactose <=> UDP-glucose. UDP-glucose <=> UDP-alpha-D-galactose (R00291, EC 5.1.3.2). Catalysed by UDP-glucose 4-epimerase: BRAD3257_0249, BRAD3257_2846, exoB (BRAD3257_3184), BRAD3257_5407.

Further reactions
* D-Tagatose 6-phosphate <=> D-Tagatose 1,6-bisphosphate. D-Tagatose 6-phosphate + ATP <=> D-Tagatose 1,6-bisphosphate + ADP (R03236, EC 2.7.1.11). Catalysed by ATP-dependent phosphofructokinase / diphosphate-dependent phosphofructokinase: BRAD3257_5864.
* D-Galactose => D-Galactono-1,4-lactone. D-Galactose + NAD+ <=> D-Galactono-1,4-lactone + NADH + H+ (R01094, EC 1.1.1.48). Catalysed by D-galactose 1-dehydrogenase: araA (BRAD3257_5483).
* D-Galactose => D-Galactono-1,4-lactone. D-Galactose + NADP+ <=> D-Galactono-1,4-lactone + NADPH + H+ (R01097, EC 1.1.1.48). Catalysed by D-galactose 1-dehydrogenase: araA.
* alpha-D-Glucose <=> alpha-D-Glucose 6-phosphate. ATP + alpha-D-Glucose <=> ADP + alpha-D-Glucose 6-phosphate (R01786, EC 2.7.1.2). Catalysed by glucokinase: glk (BRAD3257_4469).
* Sucrose => D-Glucose + D-Fructose. Sucrose + H2O <=> D-Fructose + D-Glucose (R00801, EC 3.2.1.20). Catalysed by alpha-glucosidase: BRAD3257_6307, aglA (BRAD3257_8831), BRAD3257_3853.
* D-Glucose 1-phosphate <=> UDP-glucose. UTP + D-Glucose 1-phosphate <=> Diphosphate + UDP-glucose (R00289, EC 2.7.7.9). Catalysed by UTP--glucose-1-phosphate uridylyltransferase: exoN (BRAD3257_8135).
* D-Glucose 1-phosphate <=> alpha-D-Glucose 6-phosphate (R00959, EC 5.4.2.2). Catalysed by phosphoglucomutase: pgm (BRAD3257_6673); phosphomannomutase / phosphoglucomutase: BRAD3257_8559.

Modules complete in this genome
* Galactonate degradation, De Ley-Doudoroff pathway, galactonate => glycerate-3P (M00552)
